Methane metabolism - Halorientalis pallida MBLA0170
KEGG pathway hpal00680
Organism: Halorientalis pallida MBLA0170
Projected from a reference pathway through KEGG orthologs, so not all of it need apply to this organism.
Only part of this genome's gene assignments is listed here.
Class: Metabolism > Energy metabolism

## Reactions
  (2S)-Lactyl-2-diphospho-5'-guanosine + 7,8-Didemethyl-8-hydroxy-5-deazariboflavin => Coenzyme F420-0. 7,8-Didemethyl-8-hydroxy-5-deazariboflavin + (2S)-Lactyl-2-diphospho-5'-guanosine <=> Coenzyme F420-0 + GMP (R09398, EC 2.7.8.28). Catalysed by LPPG:FO 2-phospho-L-lactate transferase: cofD (ACOZ4N_03965).
  L-Tyrosine => Tyramine. L-Tyrosine <=> Tyramine + CO2 (R00736, EC 4.1.1.25). Catalysed by tyrosine decarboxylase / aspartate 1-decarboxylase: mfnA (ACOZ4N_10580).
  O-Phospho-L-serine => L-Serine. O-Phospho-L-serine + H2O <=> L-Serine + Orthophosphate (R00582, EC 3.1.3.3). Catalysed by phosphoserine phosphatase: serB (ACOZ4N_13790).
  Enolpyruvoyl-2-diphospho-5'-guanosine + 7,8-Didemethyl-8-hydroxy-5-deazariboflavin => Dehydro coenzyme F420-0. Enolpyruvoyl-2-diphospho-5'-guanosine + 7,8-Didemethyl-8-hydroxy-5-deazariboflavin <=> GMP + Dehydro coenzyme F420-0 (R12648, EC 2.7.8.28). Catalysed by LPPG:FO 2-phospho-L-lactate transferase: cofD.
